Organism: Coffea canephora
Source: MapMan bin assignment (PLAZA 5.0)

Genes assigned to this bin (2):
- Cc04_g13640
- Cc00_g25960

MapMan bin: Protein biosynthesis > organelle machinery > plastidial ribosome > large ribosomal subunit proteome > component psRPL18
Identifier: 17.7.2.1.16
Parent bin: Protein biosynthesis > organelle machinery > plastidial ribosome > large ribosomal subunit proteome
